Transport reactions in Oncorhynchus tshawytscha (part 15 of 22)
Subsystem of 74940 (GEMsforTrophicLevels), a genome-scale metabolic model of Oncorhynchus tshawytscha. It holds 3903 reactions and 1238 genes.

2525. 24 Trihydroxy Cholesterol Transport (XOLTRI24te), EC 6.2.1.7
   cholest-5-ene-3beta,7alpha,24(S)-triol [cytosol] <=> cholest-5-ene-3beta,7alpha,24(S)-triol [extracellular]

2526. 25 Trihydroxy Cholesterol Transport (XOLTRI25tc), EC 6.2.1.7
   cholest-5-ene-3beta,7alpha,25-triol [endoplasmic reticulum] <=> cholest-5-ene-3beta,7alpha,25-triol [cytosol]

2527. 25 Trihydroxy Cholesterol Transport (XOLTRI25te), EC 6.2.1.7
   cholest-5-ene-3beta,7alpha,25-triol [cytosol] <=> cholest-5-ene-3beta,7alpha,25-triol [extracellular]

2528. 27 Trihydroxy Cholesterol Transport (XOLTRI27tc)
   cholest-5-ene-3beta,7alpha,27-triol [endoplasmic reticulum] <=> cholest-5-ene-3beta,7alpha,27-triol [cytosol]

2529. 27 Trihydroxy Cholesterol Transport (XOLTRI27te)
   cholest-5-ene-3beta,7alpha,27-triol [cytosol] <=> cholest-5-ene-3beta,7alpha,27-triol [extracellular]

2530. Transport Reaction (r0931)
   arachidonate [lysosome] => arachidonate [endoplasmic reticulum]
   Evidence: PMID 11023036, 12739169, 12856180, 12883891, 1554704, 18021224, 4553030, 793184, 8725559, 8781017

2531. Transport Reaction (r0936)
   palmitate [lysosome] => palmitate [endoplasmic reticulum]
   Evidence: PMID 11023036, 12739169, 12856180, 12883891, 1554704, 18021224, 4553030, 793184, 8725559, 8781017

2532. Solute Carrier Family 27 (Fatty Acid Transporter), Member 5 Tcdb:4.C.1.1.5 Tcdb:4.C.1.1.8 (r0983)
   stearidonic acid [lysosome] => stearidonic acid [endoplasmic reticulum]
   Genes: ENSOTSG00005018862 or ENSOTSG00005019040 or ENSOTSG00005019098 or ENSOTSG00005020114 or ENSOTSG00005020279 or ENSOTSG00005022124 or ENSOTSG00005024466
   Evidence: PMID 11023036, 12739169, 12856180, 12883891, 1554704, 18021224, 4553030, 793184, 8725559, 8781017

2533. Vesicular Transport (r0986)
   linoleate [lysosome] => linoleate [endoplasmic reticulum]
   Evidence: PMID 11023036, 12739169, 12856180, 12883891, 1554704, 18021224, 4553030, 793184, 8725559, 8781017

2534. Postulated Transport Reaction (r0988)
   lanosterol [endoplasmic reticulum] => lanosterol [peroxisome]
   Evidence: PMID 11023036, 12739169, 12856180, 12883891, 1554704, 18021224, 4553030, 793184, 8725559, 8781017

2535. Postulated Transport Reaction (r0989)
   choloyl-CoA [endoplasmic reticulum] <=> choloyl-CoA [cytosol]
   Evidence: PMID 10884298, 6469982

2536. HMR_1656
   choloyl-CoA [cytosol] <=> choloyl-CoA [peroxisome]
   Evidence: PMID 10884298, 6469982

2537. HMR 7758 (HMR_7758)
   choloyl-CoA [cytosol] + H+ [inner mitochondria] => choloyl-CoA [mitochondria] + H+ [mitochondria]
   Genes: LOC112225498 or LOC112240306

2538. Postulated Transport Reaction (r1012)
   25(R)DHCA-CoA [endoplasmic reticulum] + ATP [endoplasmic reticulum] + H2O [endoplasmic reticulum] => 25(R)DHCA-CoA [peroxisome] + ADP [endoplasmic reticulum] + H+ [endoplasmic reticulum] + Pi [endoplasmic reticulum]
   Evidence: PMID 12543708, 17034878

2539. Vesicular Transport (r1017)
   ATP [peroxisome] + H2O [peroxisome] + taurocholate [peroxisome] => ADP [peroxisome] + H+ [peroxisome] + Pi [peroxisome] + taurocholate [extracellular]
   Evidence: PMID 12663868, 14716480, 15209530, 15297262, 1599411, 17416343, 9068608

2540. Postulated Transport Reaction (r1021)
   3alpha,7alpha-dihydroxy-5beta-cholest-24-enoyl-CoA [mitochondria] <=> 3alpha,7alpha-dihydroxy-5beta-cholest-24-enoyl-CoA [cytosol]
   Evidence: PMID 10884298, 6469982

2541. Vesicular Transport (r1029)
   ATP [peroxisome] + H2O [peroxisome] + taurochenodeoxycholate [peroxisome] => ADP [peroxisome] + H+ [peroxisome] + Pi [peroxisome] + taurochenodeoxycholate [extracellular]
   Evidence: PMID 15297262, 17416343

2542. Vesicular Transport (r1298), EC 3.1.1.13
   gamma-linolenate [lysosome] => gamma-linolenate [endoplasmic reticulum]
   Evidence: PMID 11023036, 12739169, 12856180, 12883891, 1554704, 18021224, 4553030, 793184, 8725559, 8781017

2543. Vesicular Transport (r1301), EC 3.1.1.13
   oleate [lysosome] => oleate [endoplasmic reticulum]
   Evidence: PMID 11023036, 12739169, 12856180, 12883891, 1554704, 18021224, 4553030, 793184, 8725559, 8781017

2544. Vesicular Transport (r1303), EC 3.1.1.13
   palmitolate [lysosome] => palmitolate [endoplasmic reticulum]
   Evidence: PMID 11023036, 12739169, 12856180, 12883891, 1554704, 18021224, 4553030, 793184, 8725559, 8781017

2545. Vesicular Transport (r1364)
   linolenate [lysosome] => linolenate [endoplasmic reticulum]
   Evidence: PMID 11023036, 12739169, 12856180, 12883891, 1554704, 18021224, 4553030, 793184, 8725559, 8781017

2546. Vesicular Transport (r1367)
   dihomo-gamma-linolenate [lysosome] => dihomo-gamma-linolenate [endoplasmic reticulum]
   Evidence: PMID 11023036, 12739169, 12856180, 12883891, 1554704, 18021224, 4553030, 793184, 8725559, 8781017

2547. Free Diffusion (r1421), EC 4.2.1.1
   formaldehyde [extracellular] <=> formaldehyde [cytosol]
   Evidence: PMID 10938543, 11493685, 12713833, 12747791, 14640555, 17259996, 17504134, 17826101, 7011879, 7672338

2548. HMR_8532
   formaldehyde [cytosol] <=> formaldehyde [mitochondria]

2549. HMR 3867 (HMR_3867)
   formaldehyde [cytosol] <=> formaldehyde [peroxisome]

2550. HMR_8531
   formaldehyde [cytosol] <=> formaldehyde [lysosome]

2551. Facilitated Diffusion (r1423), EC 4.2.1.1
   Pi [cytosol] => Pi [extracellular]
   Evidence: PMID 10938543, 11493685, 12713833, 12747791, 14640555, 17259996, 17504134, 17826101, 7011879, 7672338

2552. Active Transport (r1441), EC 3.4.19.9
   thioredoxin [cytosol] => thioredoxin [mitochondria]
   Evidence: PMID 12930836, 16288981, 911815

2553. Postulated Transport Reaction (r1468), EC 2.3.1.86
   palmitoleoyl-CoA [cytosol] <=> palmitoleoyl-CoA [mitochondria]

2554. Glycoside-Pentoside-Hexuronide (Gph):Cation Symporter Tcdb:2.A.28.1.1 (r1495)
   2 Na+ [extracellular] + Chenodeoxycholate [extracellular] => 2 Na+ [cytosol] + Chenodeoxycholate [cytosol]
   Genes: ENSOTSG00005009040 or ENSOTSG00005009582 or ENSOTSG00005016698 or LOC112235213 or ENSOTSG00005043895
   Evidence: PMID 11076396, 11819755, 17404808, 6384004

2555. Facilitated Diffusion (r0994)
   Chenodeoxycholate [cytosol] <=> Chenodeoxycholate [endoplasmic reticulum]
   Evidence: PMID 15975683

2556. Formation of Sulfochenodeoxycholate (HC02220c)
   PAPS + Chenodeoxycholate => H+ + PAP + sulfochenodeoxycholate  (cytosol)
   Genes: sult2st2 or ENSOTSG00005024985 or ENSOTSG00005026677 or sult2st3 or LOC112222253 or ENSOTSG00005033167
   Evidence: PMID 19131563, 16949895

2557. Transport of Bile Acid, Sulfochenodeoxycholate, Active Transport (HC02220te)
   ATP [cytosol] + H2O [cytosol] + sulfochenodeoxycholate [cytosol] => ADP [cytosol] + H+ [cytosol] + Pi [cytosol] + sulfochenodeoxycholate [extracellular]
   Genes: LOC112237215 or LOC112266432 or LOC112266433 or LOC112253695 or LOC112253697
   Evidence: PMID 19498215

2558. HMR_5439
   2 Na+ [extracellular] + sulfochenodeoxycholate [extracellular] => 2 Na+ [cytosol] + sulfochenodeoxycholate [cytosol]
   Genes: ENSOTSG00005009040 or ENSOTSG00005009582 or ENSOTSG00005016698 or LOC112235213 or ENSOTSG00005043895 or slc10a2
   Evidence: PMID 11076396, 11819755, 17404808, 6384004

2559. ATP-Binding Cassette (ABC) Tcdb:3.A.1.211.1 (r1526), EC 1.3.1.27
   ATP [cytosol] + H2O [cytosol] + Gm4-Pool [cytosol] => ADP [cytosol] + H+ [cytosol] + Pi [cytosol] + Gm4-Pool [extracellular]
   Genes: ENSOTSG00005015678 or LOC112256275 or ENSOTSG00005019325 or abca1b or ENSOTSG00005040583
   Evidence: PMID 16858612

2560. Utilized Transport (r2537)
   gamma-linolenoyl-CoA [cytosol] <=> gamma-linolenoyl-CoA [endoplasmic reticulum]
   Evidence: PMID 10049700, 10574970, 11389679, 11557028, 11564694, 12824232, 12930836, 14574404, 16288981, 911815

2561. Utilized Transport (r2538)
   dihomo-gamma-linolenoyl-CoA [cytosol] <=> dihomo-gamma-linolenoyl-CoA [endoplasmic reticulum]
   Evidence: PMID 10049700, 10574970, 11389679, 11557028, 11564694, 12824232, 12930836, 14574404, 16288981, 911815

2562. Phosphate Transport In/Out via Na+ Symporter (PIt8)
   1.5 Na+ [extracellular] + Pi [extracellular] <=> 1.5 Na+ [cytosol] + Pi [cytosol]
   Genes: LOC112246541 or LOC112262506 or ENSOTSG00005016958 or slc20a1b or LOC112231084 or slc20a1a
   Evidence: PMID 12759754

2563. Transport of Acetylcarnitine from Peroxisomes to Cytosol (C2tcx)
   O-acetylcarnitine [peroxisome] <=> O-acetylcarnitine [cytosol]
   Genes: ENSOTSG00005031362

2564. O-Acetylcarnintine Transport into Mitochondria via Diffusion (ACRNtm), EC 3.1.3.2
   O-acetylcarnitine [cytosol] <=> O-acetylcarnitine [mitochondria]
   Genes: ENSOTSG00005031362
   Evidence: PMID 14598172, 977593

2565. Transport of O-Acetylcarnitine (ACRNte)
   Na+ [cytosol] + O-acetylcarnitine [cytosol] <=> Na+ [extracellular] + O-acetylcarnitine [extracellular]
   Genes: oatx or LOC112228251 or ENSOTSG00005016408 or LOC112250059 or LOC112265887 or LOC112259374 or ENSOTSG00005047217

2566. Transport of Acetyl Carnitine (ACRNtr)
   O-acetylcarnitine [extracellular] <=> O-acetylcarnitine [cytosol]

2567. Transport of Dimethylnonanoylcarnitine from Peroxisomes to Cytosol (C9BRxtc)
   4,8-dimethylnonanoylcarnitine [peroxisome] <=> 4,8-dimethylnonanoylcarnitine [cytosol]
   Genes: ENSOTSG00005031362

2568. Transport of Docosapentenoylcoa into Peroxisomes. (DCSPTN1COAtxc)
   (4Z,7Z,10Z,13Z,16Z)-docosapentaenoyl-CoA [cytosol] + ATP [cytosol] + H2O [cytosol] => (4Z,7Z,10Z,13Z,16Z)-docosapentaenoyl-CoA [peroxisome] + ADP [cytosol] + H+ [cytosol] + Pi [cytosol]
   Genes: (LOC112214416 or LOC112216787) and abcd1
   Evidence: PMID 18854420

2569. Transport of 13-Docosenoylcoa into Peroxisomes (DOCO13ECOAtxc)
   ATP [cytosol] + H2O [cytosol] + 13-Docosenoyl Coenzyme A [cytosol] => ADP [cytosol] + H+ [cytosol] + Pi [cytosol] + 13-Docosenoyl Coenzyme A [peroxisome]
   Genes: (LOC112214416 or LOC112216787) and abcd1
   Evidence: PMID 18854420

2570. Transport of Behenoylcoa into Peroxisomes (DOCOSCOAtxc)
   ATP [cytosol] + docosanoyl-CoA [cytosol] + H2O [cytosol] => ADP [cytosol] + docosanoyl-CoA [peroxisome] + H+ [cytosol] + Pi [cytosol]
   Genes: (LOC112214416 or LOC112216787) and abcd1
   Evidence: PMID 18854420

2571. Transport of Nervonylcoa into Peroxisomes (NRVNCCOAtxc)
   (15Z)-tetracosenoyl-CoA [cytosol] + ATP [cytosol] + H2O [cytosol] => (15Z)-tetracosenoyl-CoA [peroxisome] + ADP [cytosol] + H+ [cytosol] + Pi [cytosol]
   Genes: (LOC112214416 or LOC112216787) and abcd1
   Evidence: PMID 18854420

2572. Transport of Phytanoylcoa from Cytosol to Peroxisomes. (SCP21cx)
   ATP [cytosol] + H2O [cytosol] + phytanoyl-CoA [cytosol] => ADP [cytosol] + H+ [cytosol] + phytanoyl-CoA [peroxisome] + Pi [cytosol]
   Genes: abcd3a or LOC112227042 or LOC112260366 or LOC112215534
   Evidence: PMID 11356164

2573. Transport of Stearidonylcoa into Peroxisomes. (STRDNCCOAtxc)
   (6Z,9Z,12Z,15Z)-octadecatetraenoyl-CoA [cytosol] + ATP [cytosol] + H2O [cytosol] => ADP [cytosol] + H+ [cytosol] + Pi [cytosol] + (6Z,9Z,12Z,15Z)-octadecatetraenoyl-CoA [peroxisome]
   Genes: abcd1

2574. Transport of Alanylalanine by the Apical Pept1 Amino Acid Transporters (ALAALAPEPT1tc)
   H+ [extracellular] + D-alanyl-D-alanine [extracellular] => H+ [cytosol] + D-alanyl-D-alanine [cytosol]
   Genes: slc15a1a
   Evidence: PMID 7858848, 14965252, 14977407, 10330047

2575. Transport of L-Carnosine by the Apical Pept1 Amino Acid Transporters (CARPEPT1tc)
   H+ [extracellular] + carnosine [extracellular] => carnosine [cytosol] + H+ [cytosol]
   Genes: slc15a1a
   Evidence: PMID 7858848, 14965252, 14977407, 10330047

2576. Transport of Carnosine (CARNtr)
   carnosine [extracellular] <=> carnosine [cytosol]

2577. Transport of L-Carnosine by Hpt3 Or Hpt4 Peptide Transporter (CARhPTtc)
   carnosine [lysosome] => carnosine [cytosol]
   Genes: ENSOTSG00005019672 or LOC112248415 or LOC112262986
   Evidence: PMID 16289537, 12905028, 17681807

2578. Transport of Glycyl-Glycine by the Apical Pept1 Amino Acid Transporters (GLYGLYPEPT1tc)
   Glycyl-Glycine [extracellular] => Glycyl-Glycine [cytosol]
   Genes: slc15a1a
   Evidence: PMID 7858848, 14965252, 14977407, 10330047

2579. Transport of Glycylphenylalanine by the Apical Pept1 Amino Acid Transporters (GLYPHEPEPT1tc)
   H+ [extracellular] + Glycyl-Phenylalanine [extracellular] => H+ [cytosol] + Glycyl-Phenylalanine [cytosol]
   Genes: slc15a1a
   Evidence: PMID 7858848, 14965252, 14977407, 10330047

2580. Transport of Glycylsarcosine by the Apical Pept1 Amino Acid Transporters (GLYSARPEPT1tc)
   H+ [extracellular] + Glycylsarcosine [extracellular] => H+ [cytosol] + Glycylsarcosine [cytosol]
   Genes: slc15a1a
   Evidence: PMID 7858848, 14965252, 14977407, 10330047

2581. Transport of L-Histidine by Hpt3 Or Hpt4 Peptide Transporters (HIShPTtc)
   H+ [lysosome] + histidine [lysosome] => H+ [cytosol] + histidine [cytosol]
   Genes: ENSOTSG00005019672 or LOC112248415 or LOC112262986
   Evidence: PMID 16289537, 12905028, 17681807

2582. Transport of 5-HPETE into the Enterocytes (HPETFABP1tc)
   2 5(S)-HPETE [cytosol] <=> 2 5(S)-HPETE [endoplasmic reticulum]
   Genes: ENSOTSG00005009873 or ENSOTSG00005009875 or LOC112248807 or ENSOTSG00005034315 or LOC112249715 or LOC112262282
   Evidence: PMID 9555061, 9054409, 9082452

2583. Transport of Leucylglycine by the Apical Pept1 Amino Acid Transporters (LEUGLYPEPT1tc)
   H+ [extracellular] + Leucyl-Glycine [extracellular] => H+ [cytosol] + Leucyl-Glycine [cytosol]
   Genes: slc15a1a
   Evidence: PMID 7858848, 14965252, 14977407, 10330047

2584. Efflux of Alpha-Tocopherol into the Lyphatics in Chylomicrons (VITEtl)
   alpha-tocopherol [cytosol] + ATP [cytosol] + H2O [cytosol] => ADP [cytosol] + alpha-tocopherol [extracellular] + H+ [cytosol] + Pi [cytosol]
   Genes: ENSOTSG00005015678 or LOC112256275 or ENSOTSG00005019325 or abca1b or ENSOTSG00005040583
   Evidence: PMID 15213020, 17320165

2585. Transport of 3Aib_D into Mitochondria (3AIB_Dtm)
   D-3-amino-isobutanoate [cytosol] <=> D-3-amino-isobutanoate [mitochondria]

2586. Diffusion of S-Adenosyl-L-Homocysteine (AHCYStd)
   SAH [mitochondria] <=> SAH [cytosol]
   Evidence: PMID 8283303

2587. Transport of Q10 (Coqe)
   ubiquinone [extracellular] <=> ubiquinone [cytosol]

2588. Transport of dATP into Mitochondria (DATPtm)
   dATP [cytosol] => dATP [mitochondria]
   Evidence: PMID 16816105, 17403938

2589. Transport of dCTP into Mitochondria (DCTPtm)
   dCTP [cytosol] => dCTP [mitochondria]
   Evidence: PMID 16816105, 17403938

2590. Transport of dGTP into Mitochondria (DGTPtm)
   dGTP [cytosol] => dGTP [mitochondria]
   Evidence: PMID 16816105, 17403938

2591. Transport of Dihydroxyacetone Phosphate into Cytosol (DHAPtc)
   DHAP [mitochondria] => DHAP [cytosol]

2592. HMR_4393
   DHAP [cytosol] <=> DHAP [peroxisome]
   Evidence: PMID 17045662

2593. Transport of Dihydroxyacetone Phosphate (DHAPtr)
   DHAP [extracellular] <=> DHAP [cytosol]

2594. Transport of dTTP into Mitochondria (DTTPtm)
   dTTP [cytosol] => dTTP [mitochondria]
   Evidence: PMID 16816105, 17403938

2595. Acid Phosphatase (FMN), Extracellular (FMNALKPle)
   H2O + FMN => Pi + riboflavin  (extracellular)
   Genes: alpi.2 or acp1 or ENSOTSG00005039028

2596. HMR_6505
   riboflavin [cytosol] <=> riboflavin [extracellular]

2597. HMR_8730
   ATP [cytosol] + H2O [cytosol] + riboflavin [extracellular] => ADP [cytosol] + H+ [cytosol] + Pi [cytosol] + riboflavin [cytosol]
   Genes: LOC112216227 or LOC112221863

2598. Secretion of Riboflavin (RIBFLVte)
   ATP [cytosol] + H2O [cytosol] + riboflavin [cytosol] => ADP [cytosol] + H+ [cytosol] + Pi [cytosol] + riboflavin [extracellular]
   Genes: slc52a2
   Evidence: PMID 21854757, 20463145

2599. K Transport (KHte)
   H+ [cytosol] + K+ [extracellular] <=> H+ [extracellular] + K+ [cytosol]

2600. Transport of NAD into Mitochondria (NADtm)
   NAD+ [cytosol] <=> NAD+ [mitochondria]

2601. (R)-Pantetheine Amidohydrolase (PNTEHe), EC 3.5.1.92
   H2O + pantetheine => pantothenate + cysteamine  (extracellular)

2602. Cysteamine:Oxygen Oxidoreductase, Extracellular (CYSAMOe), EC 1.13.11.19
   O2 + cysteamine => H+ + hypotaurine  (extracellular)

2603. HMR_4721
   Na+ [extracellular] + pantothenate [extracellular] => Na+ [cytosol] + pantothenate [cytosol]
   Genes: ENSOTSG00005009224 or ENSOTSG00005014515 or LOC112261503 or slc5a6b or ENSOTSG00005028050
   Evidence: PMID 10334869, 12603856, 17024033, 9516450

2604. Release of Pantothenate (PNTORDe)
   pantothenate [cytosol] => pantothenate [extracellular]
   Evidence: PMID 21749321

2605. HMR_8930
   ATP [cytosol] + H2O [cytosol] + 2 Na+ [extracellular] + pantothenate [extracellular] => ADP [cytosol] + H+ [cytosol] + 2 Na+ [cytosol] + pantothenate [cytosol] + Pi [cytosol]
   Genes: ENSOTSG00005009224 or ENSOTSG00005014515 or LOC112261503 or slc5a6b or ENSOTSG00005028050

2606. Transport of (R)-Pantothenate (PNTOte)
   pantothenate [extracellular] <=> pantothenate [cytosol]

2607. HMR_9607
   2 Na+ [extracellular] + pantothenate [extracellular] => 2 Na+ [cytosol] + pantothenate [cytosol]
   Genes: ENSOTSG00005009224 or ENSOTSG00005014515 or LOC112261503 or slc5a6b or ENSOTSG00005028050

2608. Pantothenate Sodium Symporter Ii (PNTOt5)
   ATP [cytosol] + H2O [cytosol] + Na+ [extracellular] + pantothenate [extracellular] => ADP [cytosol] + H+ [cytosol] + Na+ [cytosol] + pantothenate [cytosol] + Pi [cytosol]
   Genes: ENSOTSG00005009224 or ENSOTSG00005014515 or LOC112261503 or slc5a6b or ENSOTSG00005028050
   Evidence: PMID 10329687, 10334869, 12646417, 15561972, 9516450

2609. Diphopshate Transporter, Mitochondrial (PPItm)
   PPi [cytosol] <=> PPi [mitochondria]

2610. Phosphopantetheine Adenylyltransferase, Extracellular (PTPATe), EC 2.7.7.3
   ATP + H+ + phosphopantetheine <=> PPi + dephospho-CoA  (extracellular)

2611. Transport of Ubiquinol into Lymph (Q10H2e)
   ubiquinol [cytosol] <=> ubiquinol [extracellular]
   Evidence: PMID 17482886

2612. Secretion of Sulfocysteine into Extracellular Space (SFCYSe)
   S-Sulfo-L-Cysteine [cytosol] <=> S-Sulfo-L-Cysteine [extracellular]
   Evidence: PMID 2621485

2613. Transport of Ubiquinol into Cytosol (q10h2tc)
   ubiquinol [mitochondria] <=> ubiquinol [cytosol]

2614. Transport of Ubiquinone into Mitochondria (q10tm)
   ubiquinone [cytosol] <=> ubiquinone [mitochondria]

2615. Transport of 3- (4-Hydroxyphenyl)Pyruvate (34HPPte)
   4-hydroxyphenylpyruvate [extracellular] <=> 4-hydroxyphenylpyruvate [cytosol]

2616. HMR_6781
   4-hydroxyphenylpyruvate [cytosol] + H+ [cytosol] <=> 4-hydroxyphenylpyruvate [mitochondria] + H+ [mitochondria]

2617. Transport of 3-Methyl-2-Oxobutanoate (3MOBte)
   3-methyl-2-oxobutyrate [extracellular] <=> 3-methyl-2-oxobutyrate [cytosol]

2618. HMR_3746
   3-methyl-2-oxobutyrate [cytosol] <=> 3-methyl-2-oxobutyrate [mitochondria]

2619. 3-Methyl-2-Oxobutanoate Mitochondrial Transport via Proton Symport (3MOBt2im)
   3-methyl-2-oxobutyrate [cytosol] + H+ [cytosol] => 3-methyl-2-oxobutyrate [mitochondria] + H+ [mitochondria]
   Evidence: PMID 8428987

2620. Transport of 3-Methyl-2-Oxopentanoate (3MOPte)
   2-oxo-3-methylvalerate [extracellular] <=> 2-oxo-3-methylvalerate [cytosol]

2621. HMR_8093
   2-oxo-3-methylvalerate [cytosol] + H+ [cytosol] => 2-oxo-3-methylvalerate [mitochondria] + H+ [mitochondria]

2622. Transport of Trans-4-Hydroxy-L-Proline (4HPRO_LTte)
   trans-4-hydroxy-L-proline [extracellular] <=> trans-4-hydroxy-L-proline [mitochondria]

2623. Transport of 4-Methyl-2-Oxopentanoate (4MOPte)
   4-methyl-2-oxopentanoate [extracellular] <=> 4-methyl-2-oxopentanoate [cytosol]

2624. HMR_8099
   4-methyl-2-oxopentanoate [cytosol] + H+ [cytosol] => 4-methyl-2-oxopentanoate [mitochondria] + H+ [mitochondria]

2625. Transport of 5-S-Methyl-5-Thioadenosine (5MTAte)
   5-methylthioadenosine [extracellular] <=> 5-methylthioadenosine [cytosol]

2626. Transport of 5-Oxoprolinate (5OXPROt)
   2 Na+ [extracellular] + 5-oxoproline [extracellular] <=> 5-oxoproline [cytosol] + 2 Na+ [cytosol]

2627. Transport of S-Adenosyl-L-Homocysteine (AHCYSte)
   SAH [extracellular] <=> SAH [cytosol]

2628. Transport of 5-Amino-1- (5-Phospho-D-Ribosyl)Imidazole-4-Carboxamide (AICARte), EC 1.1.1.44
   AICAR [extracellular] <=> AICAR [cytosol]

2629. Transport of Anthranilate (ANTHte)
   anthranilate [extracellular] <=> anthranilate [cytosol]

2630. Transport of N-Carbamoyl-L-Aspartate (CBASPte)
   N-carbamoyl-L-aspartate [extracellular] <=> N-carbamoyl-L-aspartate [cytosol]

2631. Transport of Glyceraldehyde (GLYALDtr)
   Na+ [extracellular] + glyceraldehyde [extracellular] <=> glyceraldehyde [cytosol] + Na+ [cytosol]

2632. Transport of 3-Hydroxyanthranilate (3ANTHRNtr)
   3-hydroxyanthranilate [extracellular] <=> 3-hydroxyanthranilate [cytosol]

2633. Transport of 2-Phospho-D-Glycerate (2PGtr)
   2-phospho-D-glycerate [extracellular] <=> 2-phospho-D-glycerate [cytosol]

2634. Transport of Choline Phosphate (CHOLPtr)
   phosphocholine [extracellular] <=> phosphocholine [cytosol]

2635. HMR_8244
   phosphocholine [cytosol] <=> phosphocholine [lysosome]

2636. HMR_8243
   phosphocholine [cytosol] <=> phosphocholine [Golgi apparatus]

2637. Choline Phosphate Intracellular Transport (CHOLPtn)
   phosphocholine [cytosol] <=> phosphocholine [nucleus]

2638. Transport of Cystine (CYST_Ltr)
   L-cystathionine [extracellular] <=> L-cystathionine [cytosol]

2639. HMR_3921
   L-cystathionine [cytosol] <=> L-cystathionine [mitochondria]

2640. Transport of dCMP (DCMPtr)
   dCMP [extracellular] <=> dCMP [cytosol]

2641. HMR_8490
   dCMP [cytosol] <=> dCMP [lysosome]

2642. DCMPtm
   dCMP [mitochondria] <=> dCMP [cytosol]

2643. Transport of Dimethylglycine (DMGLYtr)
   dimethylglycine [extracellular] <=> dimethylglycine [cytosol]

2644. HMR_8438
   dimethylglycine [cytosol] <=> dimethylglycine [mitochondria]

2645. Transport of Fumarate (FUMtr)
   fumarate [extracellular] <=> fumarate [cytosol]

2646. Transport of Glycerophosphocholine (G3PCtr)
   sn-glycerol-3-PC [extracellular] <=> sn-glycerol-3-PC [cytosol]

2647. Transport of D-Glucuronate (GLCURtr)
   glucuronate [extracellular] <=> glucuronate [cytosol]

2648. HMR_8887
   glucuronate [cytosol] + H+ [cytosol] <=> glucuronate [lysosome] + H+ [lysosome]
   Genes: slc17a5 or ENSOTSG00005031407

2649. HMR_8886
   glucuronate [cytosol] => glucuronate [endoplasmic reticulum]

2650. Transport of Xanthine (XANtr)
   xanthine [extracellular] <=> xanthine [cytosol]

2651. HMR_4647
   xanthine [cytosol] <=> xanthine [peroxisome]

2652. Transport of XMP (XMPtr)
   xanthosine-5-phosphate [extracellular] <=> xanthosine-5-phosphate [cytosol]

2653. Transport of Xanthosine (XTSNtr)
   xanthosine [extracellular] <=> xanthosine [cytosol]

2654. Transport of 3-Phospho-D-Glycerate (3PGtr)
   3-phospho-D-glycerate [extracellular] <=> 3-phospho-D-glycerate [cytosol]

2655. HMR_4367
   3-phospho-D-glycerate [cytosol] <=> 3-phospho-D-glycerate [mitochondria]
   Evidence: PMID 4358819

2656. Transport of UDP-Glucuronate (UDPGLCURtr)
   UDP-glucuronate [extracellular] <=> UDP-glucuronate [cytosol]

2657. HMR_7568, EC 2.4.1.212
   UDP-glucuronate [cytosol] + UDP-N-acetylglucosamine [cytosol] => 2 H+ [cytosol] + hyaluronan biosynthesis, precursor 1 [extracellular] + 2 UDP [cytosol]
   Genes: has3 or has2 or LOC112252314

2658. HMR_7569, EC 2.4.1.212
   hyaluronan biosynthesis, precursor 1 [extracellular] + UDP-glucuronate [cytosol] + UDP-N-acetylglucosamine [cytosol] => 2 H+ [cytosol] + hyaluronate [extracellular] + 2 UDP [cytosol]
   Genes: has3 or has2 or LOC112252314

2659. HMR_7570
   hyaluronate [extracellular] => hyaluronate [lysosome]

2660. Transport of IMP (IMPtr)
   IMP [extracellular] <=> IMP [cytosol]

2661. Transport of Glycerophosphoric Acid (GLYC3tr)
   sn-glycerol-3-phosphate [extracellular] <=> sn-glycerol-3-phosphate [cytosol]

2662. HMR_6389
   Pi [mitochondria] + sn-glycerol-3-phosphate [cytosol] => Pi [cytosol] + sn-glycerol-3-phosphate [mitochondria]
   Genes: LOC112225004 or LOC112243164
   Evidence: PMID 12811562

2663. HMR_8891
   sn-glycerol-3-phosphate [cytosol] => sn-glycerol-3-phosphate [mitochondria]

2664. HMR_5414
   sn-glycerol-3-phosphate [cytosol] <=> sn-glycerol-3-phosphate [peroxisome]
   Evidence: PMID 17045662

2665. Formation of Glycerol-3-Phosphate (GLYC2P3Pc), EC 3.1.1.4
   Glycerol 2-Phosphate <=> sn-glycerol-3-phosphate  (cytosol)
   Evidence: PMID 182119, 3829393

2666. Transport of Nicotinate D-Ribonucleotide (NICRNtr)
   nicotinate ribonucleotide [extracellular] <=> nicotinate ribonucleotide [cytosol]

2667. HMR_4275
   nicotinate ribonucleotide [cytosol] <=> nicotinate ribonucleotide [nucleus]

2668. Transport of Orotidylic Acid (OROT5Ptr)
   orotidine-5-phosphate [extracellular] <=> orotidine-5-phosphate [cytosol]

2669. Transport of L-Arginosuccinic Acid (ARGSUCte)
   argininosuccinate [cytosol] => argininosuccinate [extracellular]

2670. Transport of Azelaic Acid (C08261, Azelate), Extracellular (C08261te)
   azelaic acid [cytosol] <=> azelaic acid [extracellular]

2671. Secretion of 3-Methyl-Thio-Propionate (3MTPte), EC 3.1.1.3
   3-Methyl-Thio-Propionate [cytosol] => 3-Methyl-Thio-Propionate [extracellular]
   Evidence: PMID 3899101, 3085650, 1770796, 3689352

2672. Transport of Phenyl Lactate (PHLACHt), EC 3.1.1.4
   H+ [cytosol] + Phenyllactate [cytosol] <=> H+ [extracellular] + Phenyllactate [extracellular]

2673. Transport of 21-Hydroxypregnenolone, Active Transport (21HPRGNLONEt1), EC 3.1.1.4
   21-hydroxypregnenolone [cytosol] + ATP [cytosol] + H2O [cytosol] => ADP [cytosol] + H+ [cytosol] + Pi [cytosol] + 21-hydroxypregnenolone [extracellular]

2674. Transport of 21-Hydroxypregnenolone, Diffusion (21HPRGNLONEt2), EC 3.1.1.4
   21-hydroxypregnenolone [cytosol] <=> 21-hydroxypregnenolone [extracellular]

2675. Transport of 3- (4-Hydroxyphenyl)Lactate (34HPLte), EC 3.1.1.4
   4-hydroxyphenyllactate [cytosol] + H+ [cytosol] <=> H+ [extracellular] + 4-hydroxyphenyllactate [extracellular]

2676. Transport of 3- (3-Hydroxy-Phenyl)Propionate Hydroxy Derivative Glucuronide into Urine (3HPPNOHGLUCte), EC 3.1.1.4
   3-(3-Hydroxy-Phenyl)Propionate Hydroxy Derivative Glucuronide [cytosol] <=> 3-(3-Hydroxy-Phenyl)Propionate Hydroxy Derivative Glucuronide [extracellular]
   Evidence: PMID 11375750

2677. Transpot of 3-Hydroxypropionate (3HPPt), EC 3.1.1.4
   hydracrylate [cytosol] <=> hydracrylate [extracellular]

2678. Transport of 3-Methoxytyramine, Diffusion (3MOXTYRt), EC 3.1.1.4
   3-methoxytyramine [cytosol] <=> 3-methoxytyramine [extracellular]

2679. Transport of 3-Ureidoisobutyrate, Diffusion (3UIBtd), EC 3.1.1.4
   3-ureidoisobutyrate [cytosol] <=> 3-ureidoisobutyrate [extracellular]

2680. Diffusion of 4-Acetamidobutanoate (4AABUTNt), EC 3.1.1.4
   4-acetamidobutanoate [extracellular] <=> 4-acetamidobutanoate [cytosol]

2681. Transport of 4- (Trimethylammonio)Butanoate, Sodium Symport (4TMEABUTNt1), EC 3.1.1.4
   gamma-butyrobetaine [cytosol] + Na+ [cytosol] <=> Na+ [extracellular] + gamma-butyrobetaine [extracellular]

2682. Transport of 4- (Trimethylammonio)Butanoate, Proton Symport (4TMEABUTNt2), EC 3.1.1.4
   gamma-butyrobetaine [cytosol] + H+ [cytosol] <=> H+ [extracellular] + gamma-butyrobetaine [extracellular]

2683. Transport of 5, 6-Dihydrouracil, Sodium Symport (56DURAt), EC 3.1.1.4
   5,6-Dihydrouracil [cytosol] + Na+ [cytosol] <=> Na+ [extracellular] + 5,6-Dihydrouracil [extracellular]

2684. Transport of 5, 6-Dihydrouracil, Diffusion (56DURAtd), EC 3.1.1.4
   5,6-Dihydrouracil [cytosol] <=> 5,6-Dihydrouracil [extracellular]

2685. Transport of 5(S)-HPETE, Active Transport (5HPETATP), EC 3.1.1.4
   5(S)-HPETE [cytosol] + ATP [cytosol] + H2O [cytosol] => ADP [cytosol] + H+ [cytosol] + Pi [cytosol] + 5(S)-HPETE [extracellular]
   Evidence: PMID 9831619, 5555776, 23104810

2686. Transport of 5(S)-HPETE, Diffusion (5HPETtd), EC 3.1.1.4
   5(S)-HPETE [cytosol] <=> 5(S)-HPETE [extracellular]

2687. D-Arabitol Transport via Diffusion (ABT_Dt), EC 3.1.1.4
   D-Arabitol [extracellular] <=> D-Arabitol [cytosol]

2688. D-Arabitol Transport in via Proton Symporter (ABT_Dt2), EC 3.1.1.4
   H+ [extracellular] + D-Arabitol [extracellular] <=> H+ [cytosol] + D-Arabitol [cytosol]

2689. Transport of N-Acetyl-L-Glutamate, Diffusion (ACGLUtd), EC 3.1.1.4
   N-acetyl-L-glutamate [cytosol] <=> N-acetyl-L-glutamate [extracellular]

2690. Intra-Cellular Transport of Acetyl-Glycine (ACGLYtc), EC 3.1.1.4
   Acetyl-Glycine [mitochondria] <=> Acetyl-Glycine [cytosol]
   Evidence: PMID 24816252

2691. Extracellular Transport of Acetyl-Glycine (ACGLYte), EC 3.1.1.4
   Acetyl-Glycine [cytosol] <=> Acetyl-Glycine [extracellular]
   Evidence: PMID 24816252

2692. Intracellular Transport of Acetyl-Lysine (ACLYStm), EC 3.1.1.4
   Acetyl-L-Lysine [mitochondria] <=> Acetyl-L-Lysine [cytosol]

2693. Transport of Acetyl-Lysine, Extracellular (ACLYSt), EC 3.1.1.4
   Acetyl-L-Lysine [cytosol] <=> Acetyl-L-Lysine [extracellular]

2694. Diffusion of N(2)-Acetyl-L-Ornithine (ACORNt), EC 3.1.1.4
   N-acetylornithine [cytosol] <=> N-acetylornithine [extracellular]

2695. Intra-Cellular Transport of Acetyl-Threonine (ACTHRtc), EC 3.1.1.4
   Acetyl-Threonine [mitochondria] <=> Acetyl-Threonine [cytosol]
   Evidence: PMID 24816252

2696. Extracellular Transport of Acetyl-Threonine (ACTHRte), EC 3.1.1.4
   Acetyl-Threonine [cytosol] <=> Acetyl-Threonine [extracellular]
   Evidence: PMID 24816252

2697. Transport of Adipic Acid, Diffusion (ADPACtd), EC 3.1.1.4
   Adipic Acid [cytosol] <=> Adipic Acid [extracellular]

2698. Secretion of 2-Hydroxyadipic Acid (ADPOHt), EC 3.1.1.4
   2-Hydroxyadipic Acid [cytosol] <=> 2-Hydroxyadipic Acid [extracellular]

2699. Transport of Allantoin (ALLTNt), EC 3.1.1.4
   allantoin [cytosol] <=> allantoin [extracellular]

2700. Transport of S-Adenosyl-L-Methionine, Paracellular Transport (AMETt), EC 3.1.1.4
   SAM [cytosol] <=> SAM [extracellular]
   Evidence: PMID 15901349

2701. Secretion of 19-Hydroxyandrost-4-Ene-3, 17-Dione (AND19ONEt), EC 3.1.2.2
   19-Hydroxyandrost-4-Ene-3,17-Dione [cytosol] <=> 19-Hydroxyandrost-4-Ene-3,17-Dione [extracellular]

2702. Transport of Biliverdin (BILIVERDt), EC 3.1.2.2
   biliverdin [cytosol] + Na+ [cytosol] <=> Na+ [extracellular] + biliverdin [extracellular]

2703. (S)-2-Aminobutanoate (C02356t), EC 3.1.2.2
   (S)-2-aminobutanoate [cytosol] <=> (S)-2-aminobutanoate [extracellular]

2704. Transport of N-Acetylmethionine, Extracellular (C02712te), EC 3.1.4.2
   Na+ [cytosol] + N-acetylmethionine [cytosol] <=> Na+ [extracellular] + N-acetylmethionine [extracellular]
   Genes: LOC112216230 or LOC112221860
   Evidence: PMID 15337171, 21554324

2705. Transport of N-Acetylmethionine, Intracellular (C02712tm), EC 3.5.1.17
   N-acetylmethionine [cytosol] <=> N-acetylmethionine [mitochondria]
   Evidence: PMID 15337171, 21554324

2706. Transport of Lithocholate, Intracellular (C03990tr)
   lithocholate [endoplasmic reticulum] <=> lithocholate [cytosol]

2707. Transport of Lithocholate, Active Transport (C03990ATP), EC 6.3.2.11
   ATP [cytosol] + H2O [cytosol] + lithocholate [cytosol] => ADP [cytosol] + H+ [cytosol] + lithocholate [extracellular] + Pi [cytosol]
   Genes: ENSOTSG00005004482 or ENSOTSG00005024898 or ENSOTSG00005024910 or abcc2 or abcc10 or LOC112237723 or ENSOTSG00005039525 or LOC112245792 or ENSOTSG00005039845
   Evidence: PMID 19498215

2708. Transport of Lithocholate, Sodium Symport (C03990t)
   lithocholate [cytosol] + Na+ [cytosol] <=> lithocholate [extracellular] + Na+ [extracellular]
   Genes: ENSOTSG00005009040 or ENSOTSG00005009582 or ENSOTSG00005016698 or LOC112235213 or ENSOTSG00005043895
   Evidence: PMID 19498215

2709. Transport of Lithocholate, Intracellular (C03990tx)
   lithocholate [peroxisome] <=> lithocholate [cytosol]

2710. Transport of Deoxycholate (C04483t1)
   3alpha,12alpha-dihydroxy-5beta-cholanate [cytosol] + ATP [cytosol] + H2O [cytosol] => ADP [cytosol] + H+ [cytosol] + Pi [cytosol] + 3alpha,12alpha-dihydroxy-5beta-cholanate [extracellular]
   Genes: ENSOTSG00005004482 or ENSOTSG00005024898 or ENSOTSG00005024910 or abcc2 or abcc10 or LOC112237723 or ENSOTSG00005039525 or LOC112245792 or ENSOTSG00005039845

2711. Transport of 13(S)-HPODE, Active (C04717ATP)
   13(S)-HPODE [cytosol] + ATP [cytosol] + H2O [cytosol] => ADP [cytosol] + H+ [cytosol] + Pi [cytosol] + 13(S)-HPODE [extracellular]
   Evidence: PMID 9831619, 5555776, 23104810

2712. Transport of 13(S)-HPODE, Diffusion (C04717td)
   13(S)-HPODE [cytosol] <=> 13(S)-HPODE [extracellular]

2713. Transport of 5(S)-HETE, Active Transport (C04805ATP)
   5(S)-HETE [cytosol] + ATP [cytosol] + H2O [cytosol] => ADP [cytosol] + H+ [cytosol] + Pi [cytosol] + 5(S)-HETE [extracellular]
   Evidence: PMID 9831619, 5555776, 23104810

2714. Transport of 5(S)-HETE, Diffusion (C04805td)
   5(S)-HETE [cytosol] <=> 5(S)-HETE [extracellular]

2715. Transport of Taurodeoxycholate (C05463t1)
   ATP [cytosol] + H2O [cytosol] + taurodeoxycholate [cytosol] => ADP [cytosol] + H+ [cytosol] + Pi [cytosol] + taurodeoxycholate [extracellular]
   Genes: ENSOTSG00005004482 or ENSOTSG00005024898 or ENSOTSG00005024910 or abcc2 or abcc10 or LOC112237723 or ENSOTSG00005039525 or LOC112245792 or ENSOTSG00005039845

2716. Transport of Lipoxin A4, Proton Symport (C06314t)
   H+ [cytosol] + lipoxin A4 [cytosol] <=> H+ [extracellular] + lipoxin A4 [extracellular]
   Evidence: PMID 7810593

2717. Transport of Lipoxin B4, Proton Symport (C06315t)
   H+ [cytosol] + lipoxin B4 [cytosol] <=> H+ [extracellular] + lipoxin B4 [extracellular]
   Evidence: PMID 7810593

2718. Transport of Anandamide, Diffusion (C11695td)
   anandamide [cytosol] <=> anandamide [extracellular]
   Evidence: PMID 15979096, 15930521

2719. Transport of 5, 6-EET, Active Transport (C14768ATP)
   5,6-EET [cytosol] + ATP [cytosol] + H2O [cytosol] => ADP [cytosol] + H+ [cytosol] + Pi [cytosol] + 5,6-EET [extracellular]
   Evidence: PMID 9831619, 5555776, 23104810

2720. Transport of 5, 6-EET, Diffusion (C14768td)
   5,6-EET [cytosol] <=> 5,6-EET [extracellular]

2721. Transport of 8, 9-EET, Diffusion (C14769td1)
   8,9-EET [cytosol] <=> 8,9-EET [extracellular]

2722. Transport of 8, 9-EET, Active Transport (C14769td2)
   8,9-EET [cytosol] + ATP [cytosol] + H2O [cytosol] => ADP [cytosol] + H+ [cytosol] + Pi [cytosol] + 8,9-EET [extracellular]
   Evidence: PMID 9831619, 5555776, 23104810

2723. Transport of 9 (10)-Epome, Active Transport (C14825ATP)
   9(10)-EpOME [cytosol] + ATP [cytosol] + H2O [cytosol] => ADP [cytosol] + H+ [cytosol] + Pi [cytosol] + 9(10)-EpOME [extracellular]
   Evidence: PMID 9831619, 5555776, 23104810

2724. Transport of 9 (10)-Epome, Diffusion (C14825td)
   9(10)-EpOME [cytosol] <=> 9(10)-EpOME [extracellular]

2725. Transport of 12 (13)-Epome, FATP (C14826ATP)
   12(13)-EpOME [cytosol] + ATP [cytosol] + H2O [cytosol] => ADP [cytosol] + H+ [cytosol] + Pi [cytosol] + 12(13)-EpOME [extracellular]
   Evidence: PMID 9831619, 5555776, 23104810

2726. Transport of 12 (13)-Epome, Diffusion (C14826td)
   12(13)-EpOME [cytosol] <=> 12(13)-EpOME [extracellular]

2727. Transport of 6-Oxo-Prostaglandin F1Alpha, Intracellular (CE0955tr)
   6-oxo-prostaglandin F1alpha [endoplasmic reticulum] <=> 6-oxo-prostaglandin F1alpha [cytosol]

2728. Transport of 5Beta-Cholestane-3Alpha, 7Alpha, 12Alpha, 24S, 25-Pentol, Active Transport (CE1273t1)
   ATP [cytosol] + H2O [cytosol] + 5beta-cholestane-3alpha,7alpha,12alpha,24s,25-pentol [cytosol] => ADP [cytosol] + H+ [cytosol] + Pi [cytosol] + 5beta-cholestane-3alpha,7alpha,12alpha,24s,25-pentol [extracellular]
   Genes: ENSOTSG00005004482 or ENSOTSG00005024898 or ENSOTSG00005024910 or abcc2 or abcc10 or LOC112237723 or ENSOTSG00005039525 or LOC112245792 or ENSOTSG00005039845

2729. Active Transport of 8-Dehydrocholesterol (CE1297t)
   ATP [cytosol] + H2O [cytosol] + 8-Dehydrocholesterol [cytosol] => ADP [cytosol] + H+ [cytosol] + Pi [cytosol] + 8-Dehydrocholesterol [extracellular]

2730. Transport of 8-Dehydrocholesterol, Diffusion (CE1297td)
   8-Dehydrocholesterol [cytosol] <=> 8-Dehydrocholesterol [extracellular]

2731. Transport of Acetyl-Alanine (CE1554t)
   N-acetyl-L-alanine [cytosol] <=> N-acetyl-L-alanine [extracellular]

2732. Transport of N-Acetyl-L-Asparagine (CE1556td)
   N-acetyl-L-asparagine [cytosol] <=> N-acetyl-L-asparagine [extracellular]

2733. Transport for Beta-Hydroxy-Beta-Methylbutyrate (CE2028t)
   beta-hydroxy-beta-methylbutyrate [cytosol] <=> beta-hydroxy-beta-methylbutyrate [extracellular]

2734. Transport of 6-Trans-Leukotriene B4, Active Transport (CE2445t)
   6-trans-LTB4 [cytosol] + ATP [cytosol] + H2O [cytosol] => ADP [cytosol] + H+ [cytosol] + Pi [cytosol] + 6-trans-LTB4 [extracellular]
   Evidence: PMID 7966417

2735. Transport of (8Z, 11Z, 14Z)-Eicosatrienoic Acid, Active Transport (CE2516t)
   ATP [cytosol] + H2O [cytosol] + (8Z,11Z,14Z)-Eicosatrienoic Acid [cytosol] => ADP [cytosol] + H+ [cytosol] + Pi [cytosol] + (8Z,11Z,14Z)-Eicosatrienoic Acid [extracellular]
   Evidence: PMID 24653705, 9831619, 5555776, 23104810

2736. Transport of Cis, Cis-11, 14-Eicosadienoyl Coenzyme A, Active Transport (CE4843t)
   ATP [cytosol] + H2O [cytosol] + Cis,Cis-11,14-Eicosadienoic Acid [cytosol] => ADP [cytosol] + H+ [cytosol] + Pi [cytosol] + Cis,Cis-11,14-Eicosadienoic Acid [extracellular]
   Evidence: PMID 24653705, 9831619, 5555776, 23104810

2737. Transport of Cis, Cis-11, 14-Eicosadienoyl Coenzyme A, Diffusion (CE4843td)
   Cis,Cis-11,14-Eicosadienoic Acid [cytosol] <=> Cis,Cis-11,14-Eicosadienoic Acid [extracellular]

2738. Transport of Androsterone Sulfate (CE6031t)
   androsterone sulfate [cytosol] <=> androsterone sulfate [extracellular]
   Evidence: PMID 20649839, 16317684